Phytohormone action > signalling peptides > NCRP (non-cysteine-rich-peptide) category > TDL-peptide activity > TDL-precursor polypeptide
Carica papaya, MapMan bin assignment (PLAZA 5.0)

Identifier: 11.10.1.7.1
Parent bin: Phytohormone action > signalling peptides > NCRP (non-cysteine-rich-peptide) category > TDL-peptide activity

Genes assigned to this bin (2):
- Cpa.g.sc4.154
- Cpa.g.sc9.59
